Organism: Trifolium pratense
Source: MapMan bin assignment (PLAZA 5.0)

U2-type-intron-specific major spliceosome (68):
TPR.G23689, TPR.G24896, TPR.G20054, TPR.G29505, TPR.G17865, TPR.G20265, TPR.G10246, TPR.G1512, TPR.G14006, TPR.G10244, TPR.G37455, TPR.G37161, TPR.G12067, TPR.G25230, TPR.G6004, TPR.G22369, TPR.G6746, TPR.G34178, TPR.G15188, TPR.G6541, TPR.G26451, TPR.G21140, TPR.G6144, TPR.G27039, TPR.G1633,
TPR.G12859, TPR.G34068, TPR.G33888, TPR.G37028, TPR.G5602, TPR.G38990, TPR.G8402, TPR.G15808, TPR.G21563, TPR.G27067, TPR.G29054, TPR.G31173, TPR.G11535, TPR.G9070, TPR.G13999, TPR.G13590, TPR.G23901, TPR.G40489, TPR.G10722, TPR.G17360, TPR.G9641, TPR.G30178, TPR.G25537, TPR.G17291, TPR.G33710,
TPR.G32393, TPR.G33399, TPR.G27107, TPR.G383, TPR.G16400, TPR.G4181, TPR.G24585, TPR.G34973, TPR.G3659, TPR.G10418, TPR.G12436, TPR.G4996, TPR.G18851, TPR.G23985, TPR.G36782, TPR.G15798, TPR.G10571, TPR.G21261

U1/U2/U4/U5-associated Sm accessory ribonucleoprotein complex (9):
TPR.G2168, TPR.G6177, TPR.G12528, TPR.G1587, TPR.G8850, TPR.G39403, TPR.G5395, TPR.G34745, TPR.G23336

U6-associated LSm accessory ribonucleoprotein complex (17):
TPR.G40363, TPR.G34004, TPR.G4933, TPR.G8174, TPR.G21719, TPR.G35417, TPR.G20367, TPR.G1594, TPR.G14063, TPR.G29091, TPR.G37604, TPR.G30476, TPR.G34585, TPR.G16754, TPR.G29312, TPR.G34897, TPR.G9614

U12-type-intron-specific minor spliceosome (15):
TPR.G10281, TPR.G14651, TPR.G23699, TPR.G25316, TPR.G2616, TPR.G2644, TPR.G29080, TPR.G31594, TPR.G32336, TPR.G34211, TPR.G39351, TPR.G5122, TPR.G552, TPR.G5899, TPR.G5901

Spliceosome-associated non-snRNP MOS4-associated complex (33):
TPR.G11828, TPR.G12431, TPR.G12761, TPR.G1282, TPR.G1318, TPR.G14199, TPR.G14378, TPR.G16428, TPR.G18556, TPR.G19449, TPR.G19475, TPR.G20125, TPR.G20578, TPR.G21926, TPR.G22357, TPR.G22647, TPR.G23111, TPR.G24009, TPR.G2421, TPR.G26332, TPR.G29795, TPR.G30953, TPR.G30955, TPR.G30956, TPR.G35533,
TPR.G35643, TPR.G36818, TPR.G40179, TPR.G6076, TPR.G6708, TPR.G6889, TPR.G6939, TPR.G8614

Spliceosome-associated non-snRNP factor activities (33):
TPR.G10134, TPR.G12098, TPR.G12387, TPR.G14494, TPR.G14949, TPR.G15242, TPR.G15897, TPR.G17290, TPR.G17412, TPR.G17598, TPR.G17731, TPR.G21223, TPR.G21363, TPR.G25093, TPR.G26286, TPR.G27074, TPR.G29247, TPR.G33185, TPR.G33308, TPR.G33570, TPR.G33616, TPR.G33658, TPR.G33753, TPR.G33759, TPR.G3508,
TPR.G3535, TPR.G36612, TPR.G36673, TPR.G36918, TPR.G403, TPR.G4646, TPR.G4754, TPR.G8800

Spliceosome assembly and disassembly (23):
TPR.G15677 TPR.G10336 TPR.G919 TPR.G10413 TPR.G3130 TPR.G6614 TPR.G39341 TPR.G2143 TPR.G2005 TPR.G5948 TPR.G12162 TPR.G37944 TPR.G35672 TPR.G9789 TPR.G27841 TPR.G25887 TPR.G40249 TPR.G14104 TPR.G38639 TPR.G29541 TPR.G12156 TPR.G27642 TPR.G38666

Degrading (1):
TPR.G1862

MapMan bin: RNA processing > pre-mRNA splicing
Identifier: 16.2
Parent bin: RNA processing
Child terms with annotated genes: RNA processing > pre-mRNA splicing > U2-type-intron-specific major spliceosome (68); RNA processing > pre-mRNA splicing > U1/U2/U4/U5-associated Sm accessory ribonucleoprotein complex (9); RNA processing > pre-mRNA splicing > U6-associated LSm accessory ribonucleoprotein complex (17); RNA processing > pre-mRNA splicing > U12-type-intron-specific minor spliceosome (15); RNA processing > pre-mRNA splicing > spliceosome-associated non-snRNP MOS4-associated complex (MAC) (33); RNA processing > pre-mRNA splicing > spliceosome-associated non-snRNP factor activities (33); RNA processing > pre-mRNA splicing > spliceosome assembly and disassembly (23); RNA processing > pre-mRNA splicing > intron-lariat-RNA degrading (1)
